Organism: Microlunatus parietis. Proteins placed by automatic annotation (unreviewed entries).

Member: aconitate hydratase (EC 4.2.1.3). Genes: BKA15_006885 (A0A7Y9LGT0)
  citrate = D-threo-isocitrate [RHEA:10336]
Member: methylisocitrate lyase (EC 4.1.3.30). Genes: BKA15_002873 (A0A7Y9I777)
  (2S,3R)-3-hydroxybutane-1,2,3-tricarboxylate = pyruvate + succinate [RHEA:16809]
Member: 3-isopropylmalate dehydratase (EC 4.2.1.33). Genes: leuC (BKA15_000721, A0A7Y9L9B3)
  (2R,3S)-3-isopropylmalate = (2S)-2-isopropylmalate [RHEA:32287]

Pathway: propanoate degradation (organic acid metabolism) in Microlunatus parietis.
